Carbon fixation in photosynthetic organisms - Aeromonas salmonicida subsp. salmonicida A449
KEGG pathway asa00710
Organism: Aeromonas salmonicida subsp. salmonicida A449 (Prokaryotes > Bacteria > other Gammaproteobacteria > Aeromonas)
Derived from the reference map by orthology, which does not show that the pathway is active here.
Class: Metabolism > Energy metabolism

[CAM (Crassulacean acid metabolism), dark (module M00168, complete in this genome)]
1. Phosphoenolpyruvate + CO2 => Oxaloacetate. Orthophosphate + Oxaloacetate <=> H2O + Phosphoenolpyruvate + CO2 (R00345, EC 4.1.1.31). Catalysed by phosphoenolpyruvate carboxylase: ppc (ASA_0576).
2. Oxaloacetate => (S)-Malate. (S)-Malate + NAD+ <=> Oxaloacetate + NADH + H+ (R00342, EC 1.1.1.37). Catalysed by malate dehydrogenase: mdh (ASA_0659).

[Reductive pentose phosphate cycle (Calvin cycle) (module M00165, partly present)]
1. CO2 + D-Ribulose 1,5-bisphosphate => 3-Phospho-D-glycerate. Reaction R00024. No gene is listed for this step.
2. 3-Phospho-D-glycerate => 3-Phospho-D-glyceroyl phosphate. ATP + 3-Phospho-D-glycerate <=> ADP + 3-Phospho-D-glyceroyl phosphate (R01512, EC 2.7.2.3). Catalysed by phosphoglycerate kinase: pgk (ASA_3505).
3. 3-Phospho-D-glyceroyl phosphate => D-Glyceraldehyde 3-phosphate. D-Glyceraldehyde 3-phosphate + Orthophosphate + NAD+ <=> 3-Phospho-D-glyceroyl phosphate + NADH + H+ (R01061, EC 1.2.1.12). Catalysed by glyceraldehyde 3-phosphate dehydrogenase (phosphorylating): gap (ASA_0759), gapA (ASA_0946).
4. D-Glyceraldehyde 3-phosphate <=> Glycerone phosphate (R01015, EC 5.3.1.1). Catalysed by triosephosphate isomerase (TIM): tpiA (ASA_1004), tpiA (ASA_2232).
5. D-Glyceraldehyde 3-phosphate + Glycerone phosphate => D-Fructose 1,6-bisphosphate. D-Fructose 1,6-bisphosphate <=> Glycerone phosphate + D-Glyceraldehyde 3-phosphate (R01068, EC 4.1.2.13). Catalysed by fructose-bisphosphate aldolase, class II: fbaA (ASA_3504).
6. D-Fructose 1,6-bisphosphate => D-Fructose 6-phosphate. D-Fructose 1,6-bisphosphate + H2O <=> D-Fructose 6-phosphate + Orthophosphate (R00762, EC 3.1.3.11). Catalysed by fructose-1,6-bisphosphatase II: glpX (ASA_3880); fructose-1,6-bisphosphatase I: fbp (ASA_1880).
7. D-Fructose 6-phosphate + D-Glyceraldehyde 3-phosphate <=> D-Erythrose 4-phosphate + D-Xylulose 5-phosphate (R01067, EC 2.2.1.1). Catalysed by transketolase: tkt (ASA_1202).
8. D-Erythrose 4-phosphate + Glycerone phosphate => Sedoheptulose 1,7-bisphosphate. Sedoheptulose 1,7-bisphosphate <=> Glycerone phosphate + D-Erythrose 4-phosphate (R01829, EC 4.1.2.13). Catalysed by fructose-bisphosphate aldolase, class II: fbaA.
9. From the product of step 7: D-Erythrose 4-phosphate + D-Fructose 6-phosphate => Sedoheptulose 7-phosphate + D-Glyceraldehyde 3-phosphate. Sedoheptulose 7-phosphate + D-Glyceraldehyde 3-phosphate <=> D-Erythrose 4-phosphate + D-Fructose 6-phosphate (R08575, EC 2.2.1.2). Catalysed by transaldolase: talB (ASA_1186).
10. From the product of step 8: Sedoheptulose 1,7-bisphosphate => Sedoheptulose 7-phosphate. Reaction R01845. No gene is listed for this step.
11. Sedoheptulose 7-phosphate + D-Glyceraldehyde 3-phosphate <=> D-Ribose 5-phosphate + D-Xylulose 5-phosphate (R01641, EC 2.2.1.1). Catalysed by transketolase: tkt.
12. D-Ribose 5-phosphate <=> D-Ribulose 5-phosphate (R01056, EC 5.3.1.6). Catalysed by ribose 5-phosphate isomerase A: rpiA (ASA_1642).
13. From the product of step 11: D-Xylulose 5-phosphate => D-Ribulose 5-phosphate. D-Ribulose 5-phosphate <=> D-Xylulose 5-phosphate (R01529, EC 5.1.3.1). Catalysed by ribulose-phosphate 3-epimerase: rpe (ASA_1129).
14. D-Ribulose 5-phosphate => D-Ribulose 1,5-bisphosphate. ATP + D-Ribulose 5-phosphate <=> ADP + D-Ribulose 1,5-bisphosphate (R01523, EC 2.7.1.19). Catalysed by phosphoribulokinase: prkB (ASA_3314).

[Further reactions]
- Oxaloacetate => Phosphoenolpyruvate. ATP + Oxaloacetate <=> ADP + Phosphoenolpyruvate + CO2 (R00341, EC 4.1.1.49). Catalysed by phosphoenolpyruvate carboxykinase (ATP): pckA (ASA_3771).
- (S)-Malate <=> Pyruvate + CO2. (S)-Malate + NADP+ <=> Pyruvate + CO2 + NADPH + H+ (R00216, EC 1.1.1.40). Catalysed by malate dehydrogenase (oxaloacetate-decarboxylating)(NADP+): maeB (ASA_0131).

[Modules complete in this genome]
- CAM (Crassulacean acid metabolism), dark (M00168)
